Pathway: alpha-Linolenic acid metabolism - Aerosticca soli
KEGG pathway rbd00592
Organism: Aerosticca soli (Prokaryotes > Bacteria > other Gammaproteobacteria > Aerosticca)
Genes are placed on KEGG's reference pathway by orthology. The organism may not use every step.
Only part of this genome's gene assignments is listed here.
Class: Metabolism > Lipid metabolism

## Reactions
  3-Oxo-OPC8-CoA => OPC6-CoA. OPC6-CoA + Acetyl-CoA <=> CoA + 3-Oxo-OPC8-CoA (R07891, EC 2.3.1.16). Catalysed by acetyl-CoA acyltransferase: ALSL_1533.
  3-Oxo-OPC6-CoA => OPC4-CoA. OPC4-CoA + Acetyl-CoA <=> CoA + 3-Oxo-OPC6-CoA (R07895, EC 2.3.1.16). Catalysed by acetyl-CoA acyltransferase: ALSL_1533.
  3-Oxo-OPC4-CoA => (+)-7-Isojasmonic acid CoA. (+)-7-Isojasmonic acid CoA + Acetyl-CoA <=> CoA + 3-Oxo-OPC4-CoA (R07899, EC 2.3.1.16). Catalysed by acetyl-CoA acyltransferase: ALSL_1533.
  Phosphatidylcholine => (9Z,12Z,15Z)-Octadecatrienoic acid. Phosphatidylcholine + H2O <=> 1-Acyl-sn-glycero-3-phosphocholine + (9Z,12Z,15Z)-Octadecatrienoic acid (R07859, EC 3.1.1.4). Catalysed by phospholipase A1/A2: ALSL_0952.
  Phosphatidylcholine => (9Z,12Z,15Z)-Octadecatrienoic acid. Phosphatidylcholine + H2O <=> 2-Acyl-sn-glycero-3-phosphocholine + (9Z,12Z,15Z)-Octadecatrienoic acid (R07860, EC 3.1.1.32). Catalysed by phospholipase A1/A2: ALSL_0952.
